# Glycoside Hydrolase family GH13_44

CAZy family.
Mechanism: Retaining a
Clan: GH-H
3D Structure Status: ( β / α ) 8 barrel
Catalytic Nucleophile/Base: Asp (experimental)
Catalytic Proton Donor: Glu (experimental)
Note: New: many members have been assigned to subfamilies as described by Stam et al. (2006) Protein Eng Des Sel. 19, 555-562 (PMID: 17085431)

Activities (name, then the residues and bonds around the reacting bond, then the reactant):
EC 3.2.1.20: a-glucosidase [aDGlcp 1,X alcohol H2O
Characterized enzymes:
α-glucosidase (CG400_06090), EC 3.2.1.20 - Bifidobacteriaceae bacterium NR017; GenBank RFT33048.1; UniProt A0A3E2CLU2